A KEGG organism pathway
Organism: Klebsiella huaxiensis (Prokaryotes > Bacteria > Enterobacteria > Klebsiella)
Genes are placed on KEGG's reference pathway by orthology. The organism may not use every step.

Reaction sequence 1
(1) L-Valine <=> 3-Methyl-2-oxobutanoic acid. L-Valine + 2-Oxoglutarate <=> 3-Methyl-2-oxobutanoic acid + L-Glutamate (R01214, EC 2.6.1.42). Catalysed by branched-chain amino acid aminotransferase: DA718_28580.
(2) 3-Methyl-2-oxobutanoic acid => 2-Dehydropantoate. 5,10-Methylenetetrahydrofolate + 3-Methyl-2-oxobutanoic acid + H2O <=> Tetrahydrofolate + 2-Dehydropantoate (R01226, EC 2.1.2.11). Catalysed by 3-methyl-2-oxobutanoate hydroxymethyltransferase: panB (DA718_15635), panB (DA718_23505).
(3) 2-Dehydropantoate <=> (R)-Pantoate. (R)-Pantoate + NADP+ <=> 2-Dehydropantoate + NADPH + H+ (R02472, EC 1.1.1.169). Catalysed by 2-dehydropantoate 2-reductase: DA718_07280, DA718_10415, DA718_22245.
(4) New starting compound: L-Aspartate => beta-Alanine. L-Aspartate <=> beta-Alanine + CO2 (R00489, EC 4.1.1.11). Catalysed by aspartate 1-decarboxylase: panD (DA718_23515).
(5) (R)-Pantoate + beta-Alanine => Pantothenate. ATP + (R)-Pantoate + beta-Alanine <=> AMP + Diphosphate + Pantothenate (R02473, EC 6.3.2.1). Catalysed by pantoate--beta-alanine ligase: DA718_23510.

Reaction sequence 2
(1) Pantothenate => D-4'-Phosphopantothenate. ATP + Pantothenate <=> ADP + D-4'-Phosphopantothenate (R03018, EC 2.7.1.33). Catalysed by type I pantothenate kinase: DA718_27935.
(2) D-4'-Phosphopantothenate => (R)-4'-Phosphopantothenoyl-L-cysteine. CTP + D-4'-Phosphopantothenate + L-Cysteine <=> CMP + Diphosphate + (R)-4'-Phosphopantothenoyl-L-cysteine (R04231, EC 6.3.2.5). Catalysed by phosphopantothenoylcysteine decarboxylase / phosphopantothenate---cysteine ligase: coaBC (DA718_00760).
(3) (R)-4'-Phosphopantothenoyl-L-cysteine => Pantetheine 4'-phosphate. (R)-4'-Phosphopantothenoyl-L-cysteine <=> Pantetheine 4'-phosphate + CO2 (R03269, EC 4.1.1.36). Catalysed by phosphopantothenoylcysteine decarboxylase / phosphopantothenate---cysteine ligase: coaBC.
(4) Pantetheine 4'-phosphate <=> Dephospho-CoA. ATP + Pantetheine 4'-phosphate <=> Diphosphate + Dephospho-CoA (R03035, EC 2.7.7.3). Catalysed by pantetheine-phosphate adenylyltransferase: DA718_00810.
(5) Dephospho-CoA => CoA. ATP + Dephospho-CoA <=> ADP + CoA (R00130, EC 2.7.1.24). Catalysed by dephospho-CoA kinase: DA718_23720.

Further reactions
Pantetheine 4'-phosphate <=> Dephospho-CoA. Dephospho-CoA + H2O <=> Pantetheine 4'-phosphate + AMP (R03036, EC 3.6.1.9). Catalysed by nucleoside triphosphate diphosphatase: DA718_05785.
CoA + Apo-[acyl-carrier protein] => Acyl-carrier protein + Adenosine 3',5'-bisphosphate. CoA + Apo-[acyl-carrier protein] <=> Adenosine 3',5'-bisphosphate + Acyl-carrier protein (R01625, EC 2.7.8.7). Catalysed by holo-[acyl-carrier protein] synthase: DA718_07260.
Acyl-carrier protein => Pantetheine 4'-phosphate + Apo-[acyl-carrier protein]. Acyl-carrier protein + H2O <=> Pantetheine 4'-phosphate + Apo-[acyl-carrier protein] (R01623, EC 3.1.4.14). Catalysed by acyl carrier protein phosphodiesterase: DA718_22360.
Pyruvate => (S)-2-Acetolactate. (S)-2-Acetolactate + CO2 <=> 2 Pyruvate (R00226, EC 2.2.1.6). Catalysed by acetolactate synthase I/II/III large subunit: ilvB (DA718_00435), ilvI (DA718_23840), DA718_28590; acetolactate synthase I/III small subunit: ilvN (DA718_00430), ilvN (DA718_23835); acetolactate synthase II small subunit: ilvM (DA718_28585).
(S)-2-Acetolactate => (R)-2,3-Dihydroxy-3-methylbutanoate. (R)-2,3-Dihydroxy-3-methylbutanoate + NADP+ <=> (S)-2-Acetolactate + NADPH + H+ (R04439, EC 1.1.1.86). Catalysed by ketol-acid reductoisomerase: ilvC (DA718_28555).
(R)-2,3-Dihydroxy-3-methylbutanoate => 3-Methyl-2-oxobutanoic acid. (R)-2,3-Dihydroxy-3-methylbutanoate <=> 3-Methyl-2-oxobutanoic acid + H2O (R04441, EC 4.2.1.9). Catalysed by dihydroxy-acid dehydratase: DA718_02110, DA718_10645, DA718_28575.
5,6-Dihydrouracil => 3-Ureidopropionate. 5,6-Dihydrouracil + H2O <=> 3-Ureidopropionate (R02269, EC 3.5.2.2). Catalysed by dihydropyrimidinase: hydA (DA718_04865).
3-Ureidopropionate => beta-Alanine. 3-Ureidopropionate + H2O <=> beta-Alanine + CO2 + Ammonia (R00905, EC 3.5.1.6). Catalysed by beta-ureidopropionase / N-carbamoyl-L-amino-acid hydrolase: DA718_18415, DA718_20655, DA718_20960.
Pantetheine => Pantetheine 4'-phosphate. ATP + Pantetheine <=> ADP + Pantetheine 4'-phosphate (R02971, EC 2.7.1.33). Catalysed by type I pantothenate kinase: DA718_27935.
N-((R)-Pantothenoyl)-L-cysteine => (R)-4'-Phosphopantothenoyl-L-cysteine. ATP + N-((R)-Pantothenoyl)-L-cysteine <=> ADP + (R)-4'-Phosphopantothenoyl-L-cysteine (R04391, EC 2.7.1.33). Catalysed by type I pantothenate kinase: DA718_27935.

This pathway is Pantothenate and CoA biosynthesis - Klebsiella huaxiensis.
KEGG pathway klw00770
Class: Metabolism > Metabolism of cofactors and vitamins

Modules complete in this genome
Valine/isoleucine biosynthesis, pyruvate => valine / 2-oxobutanoate => isoleucine (M00019)
Pantothenate biosynthesis, valine/L-aspartate => pantothenate (M00119)
Coenzyme A biosynthesis, pantothenate => CoA (M00120)
